Sulfur relay system - Pseudogemmobacter blasticus
KEGG pathway rbl04122
Organism: Pseudogemmobacter blasticus (Prokaryotes > Bacteria > Alphaproteobacteria > Pseudogemmobacter)
Projected from a reference pathway through KEGG orthologs, so not all of it need apply to this organism.
Class: Genetic Information Processing > Folding, sorting and degradation

Ubiquitin and ubiquitin-like proteins (Ubls) are signalling messengers that control many cellular functions, such as cell proliferation, apoptosis, and DNA repair. It is suggested that Ub-protein modification evolved from prokaryotic sulfurtransfer systems. Molybdenum cofactor (Moco) and thiamin are sulfur-containing cofactors whose biosynthesis includes a key sulfur transfer step that uses unique sulfur carrier proteins, MoaD and ThiS. Ubiquitin, MoaD, and ThiS are all structurally related proteins whose C-termini are activated through adenylation by homologous E1-like enzymes. s2T biosynthesis may share similar chemistry with Moco and thiamin synthesis. In Saccharomyces cerevisiae, Urm1 and Uba4 function as part of a ubl protein conjugation system, though they have sequence homology to bacterial sulfur-transfer enzymes and the ability to function in sulfur transfer.

[Interactions and regulation (reference wiring, genes placed by orthology)]
B6K69_02600 [iscS]/B6K69_06210 [iscS] activates B6K69_08355 [TST].
B6K69_02600 [iscS]/B6K69_06210 [iscS] activates B6K69_03910 [tusA].
B6K69_08760 [moaD] activates B6K69_08755 [MOCS2B].

[Genes]
B6K69_02600: aminotransferase [K04487; EC 2.8.1.7]
B6K69_06210: cysteine desulfurase NifS [K04487; EC 2.8.1.7]
B6K69_08355: 3-mercaptopyruvate sulfurtransferase [K01011; EC 2.8.1.1, 2.8.1.2]
B6K69_03910: preprotein translocase subunit TatB [K04085; EC 2.8.1.-]
B6K69_03085: tRNA 2-thiouridine(34) synthase MnmA [K00566; EC 2.8.1.13]
B6K69_08755: molybdenum cofactor biosynthesis protein MoaE [K03635; EC 2.8.1.12]
B6K69_00355: GTP 3',8-cyclase MoaA [K03639; EC 4.1.99.22]
B6K69_08760: molybdopterin converting factor subunit 1 [K03636]
B6K69_03795: cyclic pyranopterin monophosphate synthase MoaC [K03637; EC 4.6.1.17]
B6K69_14115: molybdenum cofactor biosynthesis protein B [K03638; EC 2.7.7.75]
